MapMan bin: Photosynthesis > calvin cycle > transketolase
Species: Lupinus albus
Database: MapMan bin assignment (PLAZA 5.0)
Identifier: 1.2.7
Parent bin: Photosynthesis > calvin cycle

Genes assigned to this bin (4):
- Lalb_Chr02g0143801
- Lalb_Chr07g0189921
- Lalb_Chr19g0127331
- Lalb_Chr21g0307101
